CMP-3-deoxy-D-manno-octulosonate biosynthesis in Thermodesulfobium narugense DSM 14796

Class: Nucleotide-sugar biosynthesis. Proteins placed by automatic annotation (unreviewed entries).

Sub-pathway: CMP-3-deoxy-D-manno-octulosonate from 3-deoxy-D-manno-octulosonate and CTP
Step 1 of 1: 3-deoxy-manno-octulosonate cytidylyltransferase (EC 2.7.7.38). Genes: kdsB (Thena_1396, M1E6W1)
  3-deoxy-alpha-D-manno-oct-2-ulosonate + CTP = CMP-3-deoxy-beta-D-manno-octulosonate + diphosphate [RHEA:23448]
